L-arginine biosynthesis in Candidatus Nanosynbacter featherlites

Class: Amino-acid biosynthesis. Proteins placed by automatic annotation (unreviewed entries).

Sub-pathway: L-arginine from L-ornithine and carbamoyl phosphate
Step 2 of 3: argininosuccinate synthase (EC 6.3.4.5). Genes: argG (FBF37_02495, A0A4V1GDM7)
  L-citrulline + L-aspartate + ATP = 2-(N(omega)-L-arginino)succinate + AMP + diphosphate + H(+) [RHEA:10932]

Not placed at a step:
Other members. Genes: argH (FBF37_02500, A0A4P9A3C3)
